1,4-dihydroxy-2-naphthoate biosynthesis in Aeropyrum camini SY1 = JCM 12091

Class: Quinol/quinone metabolism. Proteins placed by automatic annotation (unreviewed entries).

Other members. Genes: menC (ACAM_0524, U3TDE2)
